Methylamine degradation in Anaeromyxobacter diazotrophicus

Class: One-carbon metabolism. Proteins placed by automatic annotation (unreviewed entries).

Other members. Genes: AMYX_26970 (A0A7I9VNG9)
